glutathione biosynthesis

Organism: Synechococcus sp. PCC 11901
Source: CyanoCyc_PCC11901 (gene list; steps from MetaCyc) (computationally predicted pathway/genome database)

Identifier: GLUTATHIONESYN-PWY
Pathway class: Enzyme Cofactor Biosynthesis; Reductant Biosynthesis
Part of: γ-glutamyl cycle
Expected taxonomic range: Bacteria; Eukaryota
References: PMID 9431683, 16594069, 8145281, 15302873, 15180996, 16668420, 15012285, 16665956, 6137189, 6151157, 12481075, 1112810, 8612643, 8914526, 9755286, 11402187, 10594104

Summary (from the reference record of this pathway):
General Background

Thiols are compounds that play a major role in the detoxification of stress-inducing factors. In mammals, the major thiol is the tripeptide glutathione (γ-Glu-Cys-Gly, known as GSH). Toxins are conjugated to GSH in the liver by a dedicated enzyme, resulting in a cysteine-toxin conjugate. The conjugate is acetylated in the kidney to form mercapturate, and is then excreted [PMID 8145281] (see glutathione-mediated detoxification I). In addition to oxidative stress management, low molecular weight thiols have been found to be involved in critical cellular processes including DNA synthesis and formaldehyde reduction [Patel98].

Pathogenic bacteria live in a particularly hostile environment, in which the host deliberately generates toxins, including reactive oxygen species, to destroy the invading organism. Thus thiols are particularly important for the survival of these organisms. While GSH is the major thiol in eukaryotic organisms, Gram negative bacteria and the majority of Gram positive bacteria, it is not universal. In some organisms other thiols have taken its role, including coenzyme M, trypanothione, ergothioneine, mycothiol and the ovothiols.

About This Pathway

The synthesis of GSH from its three amino acid precursors L-glutamate, L-cysteine and glycine takes place in the cytosol. GSH is synthesized in all mammalian cells, many plants, and most Gram negative bacteria. In mammals, the liver is a major site of biosynthesis. GSH is synthesized in a two-step reaction, catalyzed by γ-glutamate-cysteine ligase and by glutathione synthetase, requiring a total of two moles of ATP per mole of GSH. The first step is controlled by negative feedback from its end product, GSH. However, feedback inhibition can be partially prevented by an excess of glutamate that blocks the regulatory site on the enzyme [PMID 6151157, 6137189]. When GSH is consumed and feedback inhibition is lost, the availability of cysteine as a precursor can become the limiting factor [PMID 9755286].

In plants

Glutathione is an antioxidant that counteracts reactive oxygen species thus reducing oxidative stress [Noctor98]. It is recognized as a major player in detoxifying xenobiotics [PMID 16665956] by forming less reactive or storage conjugates catalyzed by GHS S-transferases [PMID 15012285]. Glutathione has also been reported to detoxify air pollutants such as ozone and sulfur dioxide [PMID 16668420].

GHS is discussed as important storage form of reduced sulfur regulating inter-organ sulfur allocation and its biosynthesis seems to be coupled with the sulfate assimilation pathway (see sulfate reduction II (assimilatory)) [PMID 12481075]. As a precursor for phytochelatin, the principal metal-binding agent in plants, glutathione is considered a vital component for the detoxification of heavy metals [Grill] [PMID 16594069] [PMID 11402187].

The biosynthesis of glutathione is universally catalyzed in all organisms by two enzymes, glutamate-cysteine ligase [May94] [PMID 15180996] regarded as the rate-limiting step of the pathway [PMID 1112810] and glutathione synthetase [PMID 8612643] [PMID 8914526] [PMID 15302873].

The regulation of the plant enzymes is unlike those reported from other eucaryotes. For the glutamate-cysteine ligase a conformational change has been observed as means to modify enzyme activities in response to redox conditions. That differs from mammalian enzymes that regulate activity through a regulatory subunit of the enzyme [PMID 15180996].

Reactions in order:
1. L-glutamate + L-cysteine + ATP => γ-L-glutamyl-L-cysteine + ADP + phosphate + H+ (EC 6.3.2.2; GLUTCYSLIG-RXN)
2. glycine + γ-L-glutamyl-L-cysteine + ATP => glutathione + ADP + phosphate + H+ (EC 6.3.2.3; GLUTATHIONE-SYN-RXN)

Genes (2): FEK30_RS03490, FEK30_RS09835
